Organism: Porphyromonas catoniae ATCC 51270. Proteins placed by automatic annotation (unreviewed entries).

Sub-pathway: CMP-3-deoxy-D-manno-octulosonate from 3-deoxy-D-manno-octulosonate and CTP
Step 1 of 1: 3-deoxy-manno-octulosonate cytidylyltransferase (EC 2.7.7.38). Genes: kdsB (HMPREF0636_0290, Z4WSZ9)
  3-deoxy-alpha-D-manno-oct-2-ulosonate + CTP = CMP-3-deoxy-beta-D-manno-octulosonate + diphosphate [RHEA:23448]

Pathway: CMP-3-deoxy-D-manno-octulosonate biosynthesis (nucleotide-sugar biosynthesis) in Porphyromonas catoniae ATCC 51270.
